Organism: Vibrio astriarenae. Proteins placed by automatic annotation (unreviewed entries).

Sub-pathway: malonyl-CoA from acetyl-CoA
Step 1 of 1: biotin carboxylase (EC 6.3.4.14). Genes: accC (GT360_01250, A0A7Z2YCN4)
  N(6)-biotinyl-L-lysyl-[protein] + hydrogencarbonate + ATP = N(6)-carboxybiotinyl-L-lysyl-[protein] + ADP + phosphate + H(+) [RHEA:13501]
Step 1 of 1: acetyl-CoA carboxytransferase (EC 2.1.3.15). Genes: accD (GT360_04555, A0A7Z2T1U7), accA (GT360_10830, A0A7Z2T4D5)
  N(6)-carboxybiotinyl-L-lysyl-[protein] + acetyl-CoA = N(6)-biotinyl-L-lysyl-[protein] + malonyl-CoA [RHEA:54728]

Pathway: malonyl-CoA biosynthesis (lipid metabolism) in Vibrio astriarenae.
